Organism: Peptoniphilus asaccharolyticus DSM 20463. Proteins placed by automatic annotation (unreviewed entries).

Member: acyl phosphate:glycerol-3-phosphate acyltransferase (EC 2.3.1.275). Genes: plsY (SAMN00017477_0565, A0A1W1URL6)
  an acyl phosphate + sn-glycerol 3-phosphate = a 1-acyl-sn-glycero-3-phosphate + phosphate [RHEA:34075]
Member: phosphate acyltransferase (EC 2.3.1.274). Genes: plsX (SAMN00017477_0662, A0A1W1UTF4)
  a fatty acyl-[ACP] + phosphate = an acyl phosphate + holo-[ACP] [RHEA:42292]

Pathway: phospholipid metabolism (lipid metabolism) in Peptoniphilus asaccharolyticus DSM 20463.
